Protein lipoylation via endogenous pathway in Candidatus Rhodoluna planktonica

Class: Protein modification. Proteins placed by automatic annotation (unreviewed entries).

Sub-pathway: protein N(6)-(lipoyl)lysine from octanoyl-[acyl-carrier-protein]
Step 1 of 2: lipoyl(octanoyl) transferase (EC 2.3.1.181). Genes: lipB (A4Z71_03225, A0A1D9DYX7)
  octanoyl-[ACP] + L-lysyl-[protein] = N(6)-octanoyl-L-lysyl-[protein] + holo-[ACP] + H(+) [RHEA:17665]
Step 2 of 2: lipoyl synthase (EC 2.8.1.8). Genes: lipA (A4Z71_03220, A0A1D9DYX6)
  [[Fe-S] cluster scaffold protein carrying a second [4Fe-4S](2+) cluster] + N(6)-octanoyl-L-lysyl-[protein] + 2 oxidized [2Fe-2S]-[ferredoxin] + 2 S-adenosyl-L-methionine + 4 H(+) = [[Fe-S] cluster scaffold protein] + N(6)-[(R)-dihydrolipoyl]-L-lysyl-[protein] + 4 Fe(3+) + 2 hydrogen sulfide + 2 5'-deoxyadenosine + 2 L-methionine + 2 reduced [2Fe-2S]-[ferredoxin] [RHEA:16585]
